# ABC transporters - Sorex fumeus (smoky shrew)
KEGG pathway sfum02010
Organism: Sorex fumeus (smoky shrew) (Eukaryotes > Animals > Mammals > Eulipotyphla)
Projected from a reference pathway through KEGG orthologs, so not all of it need apply to this organism.
Class: Environmental Information Processing > Membrane transport

The ATP-binding cassette (ABC) transporters form one of the largest known protein families, and are widespread in bacteria, archaea, and eukaryotes. They couple ATP hydrolysis to active transport of a wide variety of substrates such as ions, sugars, lipids, sterols, peptides, proteins, and drugs. The structure of a prokaryotic ABC transporter usually consists of three components; typically two integral membrane proteins each having six transmembrane segments, two peripheral proteins that bind and hydrolyze ATP, and a periplasmic (or lipoprotein) substrate-binding protein. Many of the genes for the three components form operons as in fact observed in many bacterial and archaeal genomes. On the other hand, in a typical eukaryotic ABC transporter, the membrane spanning protein and the ATP-binding protein are fused, forming a multi-domain protein with the membrane-spanning domain (MSD) and the nucleotide-binding domain (NBD).

## Genes
- CFTR (130027753): (RefSeq) cystic fibrosis transmembrane conductance regulator [K05031; EC 5.6.1.6]
- ABCC8 (130039044): ATP-binding cassette subfamily C (CFTR/MRP) member 8 [K05032]
- ABCC9 (130042396): ATP-binding cassette subfamily C (CFTR/MRP) member 9 [K05033]
- ABCA1 (130026526): ATP-binding cassette, subfamily A (ABC1), member 1 [K05641]
- ABCA2 (130040901): ATP-binding cassette, subfamily A (ABC1), member 2 [K05642]
- ABCA4 (130031476): ATP-binding cassette, subfamily A (ABC1), member 4 [K05644]
- ABCA7 (130022233): ATP-binding cassette, subfamily A (ABC1), member 7 [K05645]
- ABCA12 (130021066): ATP-binding cassette, subfamily A (ABC1), member 12 [K05646]
- ABCA13 (130045489): ATP binding cassette, subfamily A (ABC1), member 13 [K05647]
- ABCA5 (130035336): ATP-binding cassette, subfamily A (ABC1), member 5 [K05648]
- ABCA6 (130035513): ATP-binding cassette, subfamily A (ABC1), member 6 [K05649]
- 130035620: ATP-binding cassette, subfamily A (ABC1), member 8 [K05650]
- ABCA9 (130035619): ATP-binding cassette, subfamily A (ABC1), member 9 [K05651]
- TAP1 (130040358): (RefSeq) antigen peptide transporter 1 [K05653; EC 7.4.2.14]
- 130040299: LOW QUALITY PROTEIN: antigen peptide transporter 2-like [K05654; EC 7.4.2.14]
- 130040300: antigen peptide transporter 2-like [K05654; EC 7.4.2.14]
- ABCB8 (130042657): ATP-binding cassette, subfamily B (MDR/TAP), member 8 [K05655]
- ABCB9 (130039509): (RefSeq) ABC-type oligopeptide transporter ABCB9 isoform X1 [K05656]
- ABCB10 (130038918): ATP-binding cassette, subfamily B (MDR/TAP), member 10 [K05657]
- 130027426: ATP-dependent translocase ABCB1 [K05658; EC 7.6.2.2]
- ABCB4 (130027775): (RefSeq) phosphatidylcholine translocator ABCB4 isoform X1 [K05659; EC 7.6.2.2]
- ABCB5 (130027804): ATP-binding cassette, subfamily B (MDR/TAP), member 5 [K05660]
- ABCB6 (130020979): ATP-binding cassette, subfamily B (MDR/TAP), member 6 [K05661]
- ABCB7 (130038202): ATP-binding cassette, subfamily B (MDR/TAP), member 7 [K05662]
- ABCB11 (130019654): ATP-binding cassette, subfamily B (MDR/TAP), member 11 [K05664]
- ABCC1 (130042554): (RefSeq) multidrug resistance-associated protein 1 [K05665; EC 7.6.2.3]
- ABCC2 (130029511): ATP-binding cassette, subfamily C (CFTR/MRP), member 2 [K05666]
- ABCC3 (130035060): ATP-binding cassette, subfamily C (CFTR/MRP), member 3 [K05667]
- ABCC5 (130030617): ATP-binding cassette, subfamily C (CFTR/MRP), member 5 [K05668]
- ABCC6 (130042555): ATP-binding cassette, subfamily C (CFTR/MRP), member 6 [K05669]
- ABCC11 (130043680): ATP-binding cassette, subfamily C (CFTR/MRP), member 11 [K05671]
- ABCC4 (130019166): ATP-binding cassette, subfamily C (CFTR/MRP), member 4 [K05673]
- ABCC10 (130034706): ATP-binding cassette, subfamily C (CFTR/MRP), member 10 [K05674]
- ABCD1 (130017913): (RefSeq) ATP-binding cassette sub-family D member 1 [K05675; EC 7.6.2.4]
- ABCD2 (130017117): (RefSeq) ATP-binding cassette sub-family D member 2 [K05676; EC 7.6.2.4]
- ABCD3 (130046187): (RefSeq) ATP-binding cassette sub-family D member 3 [K05677; EC 7.6.2.4]
- ABCD4 (130041481): (RefSeq) lysosomal cobalamin transporter ABCD4 [K05678; EC 7.6.2.8]
- ABCG1 (130028523): ATP-binding cassette, subfamily G (WHITE), member 1 [K05679]
- ABCG4 (130016795): ATP-binding cassette, subfamily G (WHITE), member 4 [K05680]
- ABCG2 (130020673): ATP-binding cassette, subfamily G (WHITE), member 2 [K05681]
- ABCG5 (130038780): ATP-binding cassette, subfamily G (WHITE), member 5 (sterolin 1) [K05683]
- ABCG8 (130038779): ATP-binding cassette, subfamily G (WHITE), member 8 (sterolin 2) [K05684]
